Organism: Secale cereale
Source: MapMan bin assignment (PLAZA 5.0)

Genes assigned to this bin (3):
- GWHGASIY003883
- GWHGASIY018370
- GWHGASIY030295

MapMan bin: Vesicle trafficking > Golgi-ER retrograde trafficking > Coat protein I (COPI) coatomer machinery > coat protein complex > subunit alpha
Identifier: 22.2.1.1.1
Parent bin: Vesicle trafficking > Golgi-ER retrograde trafficking > Coat protein I (COPI) coatomer machinery > coat protein complex
